Lipoprotein biosynthesis (signal peptide cleavage) in Rhodopirellula europaea 6C

Class: Protein modification. Proteins placed by automatic annotation (unreviewed entries).

Other members. Genes: lspA (RE6C_00409, M2B9P2)
